Organism: Paenibacillus mucilaginosus 3016. Proteins placed by automatic annotation (unreviewed entries).

Member: D-alanine--D-alanine ligase (EC 6.3.2.4). Genes: ddl (PM3016_491, H6NSN8)
  2 D-alanine + ATP = D-alanyl-D-alanine + ADP + phosphate + H(+) [RHEA:11224]
Member: UDP-N-acetylmuramate dehydrogenase (EC 1.3.1.98). Genes: murB (PM3016_5506, H6NG75)
  UDP-N-acetyl-alpha-D-muramate + NADP(+) = UDP-N-acetyl-3-O-(1-carboxyvinyl)-alpha-D-glucosamine + NADPH + H(+) [RHEA:12248]
Member: glutamate racemase (EC 5.1.1.3). Genes: murI (PM3016_1861, H6NJ05)
  L-glutamate = D-glutamate [RHEA:12813]
Member: UDP-N-acetylmuramoyl-L-alanine--D-glutamate ligase (EC 6.3.2.9). Genes: murD (PM3016_5509, H6NG78)
  UDP-N-acetyl-alpha-D-muramoyl-L-alanine + D-glutamate + ATP = UDP-N-acetyl-alpha-D-muramoyl-L-alanyl-D-glutamate + ADP + phosphate + H(+) [RHEA:16429]
Member: UDP-N-acetylglucosamine 1-carboxyvinyltransferase (EC 2.5.1.7). Genes: murA (PM3016_5505, H6NG74), murA (PM3016_2819, H6NJL5), murA (PM3016_68, H6NT44)
  phosphoenolpyruvate + UDP-N-acetyl-alpha-D-glucosamine = UDP-N-acetyl-3-O-(1-carboxyvinyl)-alpha-D-glucosamine + phosphate [RHEA:18681]
Member: UDP-N-acetylmuramate--L-alanine ligase (EC 6.3.2.8). Genes: murC (PM3016_6068, H6NR22)
  UDP-N-acetyl-alpha-D-muramate + L-alanine + ATP = UDP-N-acetyl-alpha-D-muramoyl-L-alanine + ADP + phosphate + H(+) [RHEA:23372]
Member: UDP-N-acetylmuramoyl-L-alanyl-D-glutamate--2,6-diaminopimelate ligase (EC 6.3.2.13). Genes: murE (PM3016_5512, H6NG81)
  UDP-N-acetyl-alpha-D-muramoyl-L-alanyl-D-glutamate + meso-2,6-diaminopimelate + ATP = UDP-N-acetyl-alpha-D-muramoyl-L-alanyl-gamma-D-glutamyl-meso-2,6-diaminopimelate + ADP + phosphate + H(+) [RHEA:23676]
Member: UDP-N-acetylmuramoyl-tripeptide--D-alanyl-D-alanine ligase (EC 6.3.2.10). Genes: murF (PM3016_5511, H6NG80)
  D-alanyl-D-alanine + UDP-N-acetyl-alpha-D-muramoyl-L-alanyl-gamma-D-glutamyl-meso-2,6-diaminopimelate + ATP = UDP-N-acetyl-alpha-D-muramoyl-L-alanyl-gamma-D-glutamyl-meso-2,6-diaminopimeloyl-D-alanyl-D-alanine + ADP + phosphate + H(+) [RHEA:28374]
Member: phospho-N-acetylmuramoyl-pentapeptide-transferase (EC 2.7.8.13). Genes: mraY (PM3016_5510, H6NG79)
  UDP-N-acetyl-alpha-D-muramoyl-L-alanyl-gamma-D-glutamyl-meso-2,6-diaminopimeloyl-D-alanyl-D-alanine + di-trans,octa-cis-undecaprenyl phosphate = di-trans,octa-cis-undecaprenyl diphospho-N-acetyl-alpha-D-muramoyl-L-alanyl-D-glutamyl-meso-2,6-diaminopimeloyl-D-alanyl-D-alanine + UMP [RHEA:28386]
Member: undecaprenyldiphospho-muramoylpentapeptide beta-N-acetylglucosaminyltransferase (EC 2.4.1.227). Genes: murG (PM3016_5507, H6NG76)
  di-trans,octa-cis-undecaprenyl diphospho-N-acetyl-alpha-D-muramoyl-L-alanyl-D-glutamyl-meso-2,6-diaminopimeloyl-D-alanyl-D-alanine + UDP-N-acetyl-alpha-D-glucosamine = di-trans,octa-cis-undecaprenyl diphospho-[N-acetyl-alpha-D-glucosaminyl-(1->4)]-N-acetyl-alpha-D-muramoyl-L-alanyl-D-glutamyl-meso-2,6-diaminopimeloyl-D-alanyl-D-alanine + UDP + H(+) [RHEA:31227]
Other members. Genes: amj (PM3016_1014, H6N9E7), PM3016_6383 (H6NGD3), amj (PM3016_6489, H6NIP8), PM3016_5639 (H6NKE0), PM3016_2956 (H6NMG0), PM3016_6973 (H6NRC9), PM3016_13 (H6NSR5)

Pathway: peptidoglycan biosynthesis (cell wall biogenesis) in Paenibacillus mucilaginosus 3016.
